Organism: Aquilegia oxysepala
Source: MapMan bin assignment (PLAZA 5.0)

Deadenylase component (7):
Aqoxy1G00068, Aqoxy279s005, Aqoxy2G00048, Aqoxy5G01914, Aqoxy5G01915, Aqoxy6G02458, Aqoxy6G02487

Deadenylase component CAF1 (2):
Aqoxy2G01017, Aqoxy4G02691

Scaffold component NOT1 (2):
Aqoxy7G00778, Aqoxy6G02523

Component NOT2 (2):
Aqoxy7G00419, Aqoxy3G00101

Component NOT3/5 (1):
Aqoxy2G00568

Component NOT4 (1):
Aqoxy4G03171

MapMan bin: RNA processing > RNA surveillance > mRNA deadenylation-dependent decay > mRNA deadenylation > CCR4-NOT complex
Identifier: 16.4.2.1.2
Parent bin: RNA processing > RNA surveillance > mRNA deadenylation-dependent decay > mRNA deadenylation
Child terms with annotated genes: RNA processing > RNA surveillance > mRNA deadenylation-dependent decay > mRNA deadenylation > CCR4-NOT complex > deadenylase component CCR4 (7); RNA processing > RNA surveillance > mRNA deadenylation-dependent decay > mRNA deadenylation > CCR4-NOT complex > deadenylase component CAF1 (2); RNA processing > RNA surveillance > mRNA deadenylation-dependent decay > mRNA deadenylation > CCR4-NOT complex > scaffold component NOT1 (2); RNA processing > RNA surveillance > mRNA deadenylation-dependent decay > mRNA deadenylation > CCR4-NOT complex > component NOT2 (2); RNA processing > RNA surveillance > mRNA deadenylation-dependent decay > mRNA deadenylation > CCR4-NOT complex > component NOT3/5 (1); RNA processing > RNA surveillance > mRNA deadenylation-dependent decay > mRNA deadenylation > CCR4-NOT complex > component NOT4 (1)
